Pathway: Cobalamin transport and metabolism - Eriocheir sinensis (Chinese mitten crab)
KEGG pathway esn04980
Organism: Eriocheir sinensis (Chinese mitten crab) (Eukaryotes > Animals > other Arthropods > Crustaceans)
Genes are placed on KEGG's reference pathway by orthology. The organism may not use every step.
Class: Organismal Systems > Digestive system

## Interactions and regulation (reference wiring, genes placed by orthology)
* 126999403 [ZNF143_76] binds Hcf.
* 127004149 [MMAB] activates Cob(II)alamin by binding.
* Cobamide coenzyme activates 127004769 [MUT].
* Cobamide coenzyme binds 127003493 [MMAA]/127003513 [MMAA].
* 127003493 [MMAA]/127003513 [MMAA] binds 127004769 [MUT].
* Cob(II)alamin binds 127005696 [MMADHC].
* Cob(II)alamin activates 127005696 [MMADHC] by binding.
* 127005696 [MMADHC] changes state to Cob(II)alamin.
* [Methionine synthase]-cob(II)alamin activates 127008217 [MTRR] by binding.

## Genes
* 126999019: lysosomal cobalamin transporter ABCD4-like [K05678; EC 7.6.2.8]
* 127005696: cobalamin trafficking protein CblD-like [K26006]
* 127004149: corrinoid adenosyltransferase MMAB-like isoform X1 [K00798; EC 2.5.1.17]
* 127003493: methylmalonic aciduria type A homolog, mitochondrial-like isoform X1 [K07588; EC 3.6.5.-]
* 127003513: methylmalonic aciduria type A homolog, mitochondrial-like [K07588; EC 3.6.5.-]
* 127004769: methylmalonyl-CoA mutase, mitochondrial-like [K01847; EC 5.4.99.2]
* 127008217: methionine synthase reductase-like isoform X1 [K00597; EC 1.16.1.8]
* 126998938: methionine synthase-like [K00548; EC 2.1.1.13]
* 126999403: zinc finger protein 76-like [K20828]
* Hcf (126995962): host cell factor 2-like isoform X1 [K14966]
* 126985205: peroxiredoxin 1-like [K13279; EC 1.11.1.24]
